L-proline degradation into L-glutamate in Ophiocordyceps unilateralis

Class: Amino-acid degradation. Proteins placed by automatic annotation (unreviewed entries).

Sub-pathway: L-glutamate from L-proline
Step 2 of 2: L-glutamate gamma-semialdehyde dehydrogenase (EC 1.2.1.88). Genes: XA68_15525 (A0A2A9P6Y8)
  L-glutamate 5-semialdehyde + NAD(+) + H2O = L-glutamate + NADH + 2 H(+) [RHEA:30235]
